A KEGG organism pathway
Organism: Alicycliphilus denitrificans BC (Prokaryotes > Bacteria > Betaproteobacteria > Alicycliphilus)
Projected from a reference pathway through KEGG orthologs, so not all of it need apply to this organism.

[Genes]
  Alide_1850: ribosomal protein S1 [K02945]
  Alide_1464: ribosomal protein S2 [K02967]
  Alide_0417: ribosomal protein S3 [K02982]
  Alide_3959: ribosomal protein S4 [K02986]
  Alide_3966: ribosomal protein S5 [K02988]
  Alide_3124: ribosomal protein S6 [K02990]
  Alide_0407: ribosomal protein S7 [K02992]
  Alide_3969: ribosomal protein S8 [K02994]
  Alide_0709: ribosomal protein S9 [K02996]
  Alide_0410: ribosomal protein S10 [K02946]
  Alide_3960: 30S ribosomal protein S11 [K02948]
  Alide_0406: ribosomal protein S12 [K02950]
  Alide_3961: 30S ribosomal protein S13 [K02952]
  Alide_3970: ribosomal protein S14 [K02954]
  Alide_1041: ribosomal protein S15 [K02956]
  Alide_1203: ribosomal protein S16 [K02959]
  Alide_0420: 30S ribosomal protein S17 [K02961]
  Alide_3122: ribosomal protein S18 [K02963]
  Alide_0415: ribosomal protein S19 [K02965]
  Alide_1394: ribosomal protein S20 [K02968]
  Alide_2424: ribosomal protein S21 [K02970]
  Alide_0459: ribosomal protein L1 [K02863]
  Alide_0414: ribosomal protein L2 [K02886]
  Alide_0411: 50S ribosomal protein L3 [K02906]
  Alide_0412: ribosomal protein L4/L1e [K02926]
  Alide_3971: 50S ribosomal protein L5 [K02931]
  Alide_3968: ribosomal protein L6 [K02933]
  Alide_0461: ribosomal protein L7/L12 [K02935]
  Alide_3121: ribosomal protein L9 [K02939]
  Alide_0460: ribosomal protein L10 [K02864]
  Alide_0458: ribosomal protein L11 [K02867]
  Alide_0708: ribosomal protein L13 [K02871]
  Alide_3973: ribosomal protein L14 [K02874]
  Alide_3964: ribosomal protein L15 [K02876]
  Alide_0418: ribosomal protein L16 [K02878]
  Alide_3957: ribosomal protein L17 [K02879]
  Alide_3967: ribosomal protein L18 [K02881]
  Alide_1206: ribosomal protein L19 [K02884]
  Alide_2510: ribosomal protein L20 [K02887]
  Alide_0926: ribosomal protein L21 [K02888]
  Alide_0416: ribosomal protein L22 [K02890]
  Alide_0413: Ribosomal protein L25/L23 [K02892]
  Alide_3972: ribosomal protein L24 [K02895]
  Alide_0981: ribosomal 5S rRNA E-loop binding protein Ctc/L25/TL5 [K02897]
  Alide_0927: ribosomal protein L27 [K02899]
  Alide_1186: ribosomal protein L28 [K02902]
  Alide_0419: ribosomal protein L29 [K02904]
  Alide_3965: ribosomal protein L30 [K02907]
  Alide_2481: ribosomal protein L31 [K02909]
  Alide_3188: ribosomal protein L32 [K02911]
  Alide_1185: ribosomal protein L33 [K02913]
  Alide_4422: ribosomal protein L34 [K02914]
  Alide_2511: ribosomal protein L35 [K02916]
  Alide_3962: ribosomal protein L36 [K02919]
  Alide_R0049: 16S ribosomal RNA [K01977]
  Alide_R0066: 16S ribosomal RNA [K01977]
  Alide_R0060: 16S ribosomal RNA [K01977]
  Alide_R0046: 23S ribosomal RNA [K01980]
  Alide_R0063: 23S ribosomal RNA [K01980]
  Alide_R0057: 23S ribosomal RNA [K01980]
  Alide_R0045: 5S ribosomal RNA [K01985]
  Alide_R0056: 5S ribosomal RNA [K01985]
  Alide_R0062: 5S ribosomal RNA [K01985]

The pathway described above: Ribosome - Alicycliphilus denitrificans BC
KEGG pathway adn03010
Class: Genetic Information Processing > Translation
